Protein biosynthesis > organelle machinery > mitochondrial ribosome > large ribosomal subunit proteome > component mtRPL17
Calamus simplicifolius, MapMan bin assignment (PLAZA 5.0)

Identifier: 17.7.1.1.16
Parent bin: Protein biosynthesis > organelle machinery > mitochondrial ribosome > large ribosomal subunit proteome

Genes assigned to this bin (1):
- CALSI_Maker00033469
